A KEGG organism pathway
Organism: Paraburkholderia ginsengisoli (Prokaryotes > Bacteria > Betaproteobacteria > Paraburkholderia)
The steps and any description are KEGG's general ones. This genome's genes are matched to them by orthology.

Reactions:
  Trinitrotoluene => 4-Hydroxylamino-2,6-dinitrotoluene. Trinitrotoluene + 2 NADPH + 2 H+ <=> 4-Hydroxylamino-2,6-dinitrotoluene + 2 NADP+ + H2O (R08014, EC 1.-.-.-). Catalysed by N-ethylmaleimide reductase: I6I06_26735.
  Trinitrotoluene => 4-Hydroxylamino-2,6-dinitrotoluene. Trinitrotoluene + 2 NADH + 2 H+ <=> 4-Hydroxylamino-2,6-dinitrotoluene + 2 NAD+ + H2O (R08017, EC 1.-.-.-). Catalysed by N-ethylmaleimide reductase: I6I06_26735.
  Trinitrotoluene => 2-Hydroxylamino-4,6-dinitrotoluene. Trinitrotoluene + 2 NADH + 2 H+ <=> 2-Hydroxylamino-4,6-dinitrotoluene + 2 NAD+ + H2O (R08042, EC 1.-.-.-). Catalysed by N-ethylmaleimide reductase: I6I06_26735.

Name of this pathway: Nitrotoluene degradation - Paraburkholderia ginsengisoli
KEGG pathway pgis00633
Class: Metabolism > Xenobiotics biodegradation and metabolism
